Organism: Allokutzneria albata. Proteins placed by automatic annotation (unreviewed entries).

Sub-pathway: CoA from (R)-pantothenate
Step 1 of 5: pantothenate kinase (EC 2.7.1.33). Genes: coaX (SAMN04489726_6154, A0A1H0ALN9)
  (R)-pantothenate + ATP = (R)-4'-phosphopantothenate + ADP + H(+) [RHEA:16373]
Step 3 of 5: phosphopantothenoylcysteine decarboxylase (EC 4.1.1.36); phosphopantothenate--cysteine ligase (CTP) (EC 6.3.2.5). Genes: coaBC (SAMN04489726_7881, A0A1H0DLU8)
  N-[(R)-4-phosphopantothenoyl]-L-cysteine + H(+) = (R)-4'-phosphopantetheine + CO2 [RHEA:16793]
  (R)-4'-phosphopantothenate + L-cysteine + CTP = N-[(R)-4-phosphopantothenoyl]-L-cysteine + CMP + diphosphate + H(+) [RHEA:19397]
Step 4 of 5: pantetheine-phosphate adenylyltransferase (EC 2.7.7.3). Genes: coaD (SAMN04489726_2072, A0A1G9TZ04), coaD (SAMN04489726_4182, A0A1G9XFN0)
  (R)-4'-phosphopantetheine + ATP + H(+) = 3'-dephospho-CoA + diphosphate [RHEA:19801]
Step 5 of 5: dephospho-CoA kinase (EC 2.7.1.24). Genes: coaE (SAMN04489726_3344, A0A1G9W172)
  3'-dephospho-CoA + ATP = ADP + CoA + H(+) [RHEA:18245]

Pathway: coenzyme A biosynthesis (cofactor biosynthesis) in Allokutzneria albata.
